Chlorophyll biosynthesis in Oncorhynchus mykiss

Class: Porphyrin-containing compound metabolism. Proteins placed by automatic annotation (unreviewed entries).

Other members. Genes: ENSOMYG00000013011.2 (A0A8C7PUH8)
